AGORA2 Bacteroides clarus ERR2221286: Unassigned
Organism: Bacteroides clarus ERR2221286
4 reactions and 6 genes.

- H+ + Oxaloacetate => CO2 + Pyruvate in the cytosol. Oxaloacetate Decarboxylase (EC 1.1.1.38, 1.1.1.40, 4.1.1.-, 4.1.1.3), encoded by ERR2221286.contigs.RAST.CDS.2670 or (ERR2221286.contigs.RAST.CDS.2091 or ERR2221286.contigs.RAST.CDS.2669) or ERR2221286.contigs.RAST.CDS.2668.
- ATP + D-glycerate => 3-Phospho-D-glycerate + ADP + H+ in the cytosol. ATP:(R)-Glycerate 3-Phosphotransferase Ec:2.7.1.31, encoded by ERR2221286.contigs.RAST.CDS.2115.
- Isocitrate + NADP+ <=> oxalatosuccinate(3-) + H+ + NADPH in the cytosol. Isocitrate:NADP+ Oxidoreductase (Decarboxylating) Ec:1.1.1.42, encoded by ERR2221286.contigs.RAST.CDS.978.
- oxalatosuccinate(3-) + H+ => 2-Oxoglutarate + CO2 in the cytosol. Oxalosuccinate:NADP+ Oxidoreductase (Decarboxylating) Ec:1.1.1.42, encoded by ERR2221286.contigs.RAST.CDS.978.

Genes: ERR2221286.contigs.RAST.CDS.2670, ERR2221286.contigs.RAST.CDS.2091, ERR2221286.contigs.RAST.CDS.2669, ERR2221286.contigs.RAST.CDS.2668, ERR2221286.contigs.RAST.CDS.978, ERR2221286.contigs.RAST.CDS.2115